A KEGG organism pathway
Organism: Bradyrhizobium canariense (Prokaryotes > Bacteria > Alphaproteobacteria > Bradyrhizobium)
Projected from a reference pathway through KEGG orthologs, so not all of it need apply to this organism.

[Reactions]
1-Acyl-sn-glycerol 3-phosphate => Phosphatidate. Phosphatidate + CoA <=> 1-Acyl-sn-glycerol 3-phosphate + Acyl-CoA (R02241, EC 2.3.1.51). Catalysed by 1-acyl-sn-glycerol-3-phosphate acyltransferase: BcanWSM471_34080.
1,2-Diacyl-sn-glycerol => Triacylglycerol. Triacylglycerol + CoA <=> 1,2-Diacyl-sn-glycerol + Acyl-CoA (R02251, EC 2.3.1.20). Catalysed by wax synthase / diacylglycerol O-acyltransferase: BcanWSM471_13700.
Glycerol => sn-Glycerol 3-phosphate. ATP + Glycerol <=> ADP + sn-Glycerol 3-phosphate (R00847, EC 2.7.1.30). Catalysed by glycerol kinase: glpK (BcanWSM471_05855).
Acyl phosphate + sn-Glycerol 3-phosphate => 1-Acyl-sn-glycerol 3-phosphate. Acyl phosphate + sn-Glycerol 3-phosphate <=> 1-Acyl-sn-glycerol 3-phosphate + Orthophosphate (R12241, EC 2.3.1.275). Catalysed by acyl phosphate:glycerol-3-phosphate acyltransferase: plsY (BcanWSM471_22740).
1,2-Diacyl-sn-glycerol => Phosphatidate. ATP + 1,2-Diacyl-sn-glycerol <=> ADP + Phosphatidate (R02240, EC 2.7.1.107). Catalysed by diacylglycerol kinase (ATP): BcanWSM471_16365.
1,2-Diacyl-sn-glycerol => 1,2-Diacyl-3-alpha-D-glucosyl-sn-glycerol. UDP-glucose + 1,2-Diacyl-sn-glycerol <=> UDP + 1,2-Diacyl-3-alpha-D-glucosyl-sn-glycerol (R10850, EC 2.4.1.337). Catalysed by 1,2-diacylglycerol 3-alpha-glucosyltransferase/glucuronosyltransferase: BcanWSM471_26185, BcanWSM471_29245.
D-Glyceraldehyde <=> D-Glycerate. D-Glyceraldehyde + NAD+ + H2O <=> D-Glycerate + NADH + H+ (R01752, EC 1.2.1.3). Catalysed by aldehyde dehydrogenase (NAD+): BcanWSM471_08440, BcanWSM471_13460, BcanWSM471_16340, BcanWSM471_33415.
D-Glycerate => 2-Phospho-D-glycerate. D-Glycerate + ATP <=> 2-Phospho-D-glycerate + ADP (R08572, EC 2.7.1.165). Catalysed by glycerate 2-kinase: BcanWSM471_05780.
Acyl-[acyl-carrier protein] => Acyl phosphate. Acyl-[acyl-carrier protein] + Orthophosphate <=> Acyl phosphate + Acyl-carrier protein (R12240, EC 2.3.1.274). Catalysed by phosphate acyltransferase: plsX (BcanWSM471_22345).

[Compounds on the reference map, across all species]
UDP-glucose; Acyl-CoA; sn-Glycerol 3-phosphate; D-Glucose 1-phosphate; Glycerone phosphate; Glycerol; Fatty acid; Acyl-[acyl-carrier protein]; Glycerone; 3-Phospho-D-glycerate; D-Glycerate; Phosphatidate; Triacylglycerol; D-Glyceraldehyde; 2-Phospho-D-glycerate; 1,2-Diacyl-sn-glycerol; 1-Acyl-sn-glycerol 3-phosphate; 3-Hydroxypropanal; 1-Acylglycerol; Acyl phosphate; Propane-1,3-diol; 1,2-Diacyl-3-beta-D-galactosyl-sn-glycerol; 3-D-Glucosyl-1,2-diacylglycerol; 2-Acyl-3-O-(beta-D-galactosyl)-sn-glycerol; 1,2-Diacyl-3-[3-(alpha-D-N-acetylneuraminyl)-beta-D-galactosyl]-sn-glycerol; 3-beta-D-Galactosyl-sn-glycerol; Digalactosyl-diacylglycerol; Acyl1-monogalactosyl-diacylglycerol; Diglucosyldiacylglycerol; Glycerophosphoglycoglycerolipid; Lipoteichoic acid; 1,2-Diacyl-3-alpha-D-glucosyl-sn-glycerol; alpha-Kojibiosyldiacylglycerol; UDP-6-sulfoquinovose; Sulfoquinovosyldiacylglycerol; Glycerophosphoglycoglycerolipid; Lipoteichoic acid; 1,2-Diacyl-3-O-[beta-D-galactosyl-(1->6)-beta-D-galactosyl]-sn-glycerol

The pathway described above: Glycerolipid metabolism - Bradyrhizobium canariense
KEGG pathway bcan00561
Class: Metabolism > Lipid metabolism

[Related pathways]
Glycolysis / Gluconeogenesis; Fatty acid degradation; Glycerophospholipid metabolism
